Organism: Lachancea mirantina. Proteins placed by automatic annotation (unreviewed entries).

Member: ribonucleoside-diphosphate reductase (EC 1.17.4.1). Genes: LAMI_0E10352G (A0A1G4JNX9)
  a 2'-deoxyribonucleoside 5'-diphosphate + [thioredoxin]-disulfide + H2O = a ribonucleoside 5'-diphosphate + [thioredoxin]-dithiol [RHEA:23252]

Pathway: DNA replication (genetic information processing) in Lachancea mirantina.
